Protein biosynthesis > organelle machinery > plastidial ribosome > large ribosomal subunit proteome > component psRPL2
Gossypium hirsutum, MapMan bin assignment (PLAZA 5.0)

Identifier: 17.7.2.1.2
Parent bin: Protein biosynthesis > organelle machinery > plastidial ribosome > large ribosomal subunit proteome

Genes assigned to this bin (4):
Gohir.D01G102203 Gohir.D11G067360 Gohir.A04G039090 Gohir.D07G075350
